A KEGG organism pathway
Organism: Gimesia aquarii (Prokaryotes > Bacteria > Planctomycetota > Gimesia)
Genes are placed on KEGG's reference pathway by orthology. The organism may not use every step.
Only part of this genome's gene assignments is listed here.

Genes:
* ppk (V144x_10550): polyphosphate kinase [K00937; EC 2.7.4.1]
* pnp (V144x_26870): polyribonucleotide nucleotidyltransferase [K00962; EC 2.7.7.8]
* eno_1 (V144x_03390): enolase 1/2/3 [K01689; EC 4.2.1.11]
* eno_2 (V144x_25770): enolase 1/2/3 [K01689; EC 4.2.1.11]
* V144x_21120: hypothetical protein [K03628]
* recQ_2 (V144x_32760): ATP-dependent DNA helicase RecQ [K03654; EC 5.6.2.4]
* dnaK_1 (V144x_36110): molecular chaperone DnaK [K04043]
* dnaK_2 (V144x_38380): molecular chaperone DnaK [K04043]
* dnaK_3 (V144x_49770): molecular chaperone DnaK [K04043]
* groL_1 (V144x_12290): chaperonin GroEL [K04077; EC 5.6.1.7]
* groL5 (V144x_12310): chaperonin GroEL [K04077; EC 5.6.1.7]
* groL_2 (V144x_53260): chaperonin GroEL [K04077; EC 5.6.1.7]
* deaD (V144x_21160): ATP-dependent RNA helicase DeaD [K05592; EC 5.6.2.7]
* cshA (V144x_34700): ATP-dependent RNA helicase DeaD [K05592; EC 5.6.2.7]
* rne (V144x_52870): ribonuclease E [K08300; EC 3.1.26.12]
* rhlE_2 (V144x_43760): ATP-dependent RNA helicase RhlE [K11927; EC 5.6.2.7]
* rnr (V144x_45020): ribonuclease R [K12573; EC 3.1.13.1]
* rny (V144x_39680): ribonucrease Y [K18682; EC 3.1.-.-]

This pathway is RNA degradation - Gimesia aquarii.
KEGG pathway gaw03018
Class: Genetic Information Processing > Folding, sorting and degradation

The correct processing, quality control and turnover of cellular RNA molecules are critical to many aspects in the expression of genetic information. In eukaryotes, two major pathways of mRNA decay exist and both pathways are initiated by poly(A) shortening of the mRNA. In the 5' to 3' pathway, this is followed by decapping which then permits the 5' to 3' exonucleolytic degradation of transcripts. In the 3' to 5' pathway, the exosome, a large multisubunit complex, plays a key role. The exosome exists in archaeal cells, too. In bacteria, endoribonuclease E, a key enzyme involved in RNA decay and processing, organizes a protein complex called degradosome. RNase E or R interacts with the phosphate-dependent exoribonuclease polynucleotide phosphorylase, DEAD-box helicases, and additional factors in the RNA-degrading complex.
